Exchange and demand reactions in Alloscardovia criceti DSM 17774
Subsystem of EMBL GEMs Alloscardovia criceti DSM 17774, a genome-scale metabolic model of Alloscardovia criceti DSM 17774. It holds 113 reactions.

Boundary reactions, extracellular space, both ways: D-Glucose; H2O; H+; 2-Phosphoglycolate; L-Leucine; L-alanine-D-glutamate-meso-2,6-diaminoheptanedioate; 4-Aminobenzoate; L-Alanine; Chloride; L-alanine-D-glutamate-meso-2,6-diaminoheptanedioate-D-alanine; Dextrin; L-Arabinose; L Arabinitol; 4-Aminobutanoate; Acetaldehyde; Choline; N-Acetyl-D-mannosamine; Phosphate; Riboflavin; Adenosine; Inosine; Ammonium; L-Asparagine; D-Alanine; L-Glutamine; Glycine; L-Serine; L-Threonine; L-Arginine; Cys-Gly; Maltose; Maltotriose; N-Acetyl-D-glucosamine(anhydrous)N-Acetylmuramic acid; Fe3+; L-Lysine; L-Aspartate; L-Phenylalanine; Potassium; L-Proline; Beta-Alanine; Benzoate; Calcium; Cellulose (n=6 repeating units); Choline sulfate; Citrate; Magnesium; Mn2+; Co2+; Zinc; Succinate; CO2; Coenzyme A; L-Carnitine; Cytosine; Cu2+; O2; L-Glutamate; Diacetyl; Deoxyadenosine; Decanoate (n-C10:0); D-Serine; Fe2+; Enterochelin; Fe-enterobactin; D-Galactose; Beta-1,3/1,4-glucan (Barley, n=6, Glc beta1->3,4 Glc); Beta-1,3/1,4-glucan (Barley, n=4, Glc beta1->3,4 Glc); Glycerol 3-phosphate; D-Glyceraldehyde; Glycine betaine; Glycerol; Guanosine; Guanine; Hydrogen sulfide; L-Histidine; 4-Hydroxyphenylacetate; Hypoxanthine; L-Isoleucine; Alpha L Arabinan; Lactose; Laminaribiose; Maltoheptaose; D-Mannose 1-phosphate; Mannotetraose; Melibiose; L-Methionine; S-Methyl-L-methionine; Undecaprenyl-diphospho-N-acetylmuramoyl-(N-acetylglucosamine)-L-ala-D-glu-meso-2,6-diaminopimeloyl-D-ala-D-ala; Methanesulfonate; NMN; Uridine; Undecaprenyl diphosphate galactose-rhamnose-mannose-abequose-acetyl; Pullulan (n=1200 repeat units, alpha-1,4 and alph-1,6 bounds); L-Tryptophan; L-Tyrosine; L-Valine; Raffinose; D-Ribose; Salmochelin-S4-Fe-III; Salmochelin-S4; Shikimate; Sucrose; Tetrathionate; Thiamin; Trehalose; Uracil; Xanthine; Xanthosine; Xylotriose; D-Xylose; Xylobiose.
Boundary reactions, cytosol, leaves the system: 2-Octaprenyl-6-hydroxyphenol; (2R,4S)-2-methyl-2,3,3,4-tetrahydroxytetrahydrofuran.